Pathway: Phosphatidylinositol signaling system - Euwallacea fornicatus (polyphagous shot-hole borer)
KEGG pathway efor04070
Organism: Euwallacea fornicatus (polyphagous shot-hole borer) (Eukaryotes > Animals > Insects > Coleoptera)
The steps and any description are KEGG's general ones. This genome's genes are matched to them by orthology.
Only part of this genome's gene assignments is listed here.
Class: Environmental Information Processing > Signal transduction

Reactions
myo-Inositol + CDP-diacylglycerol => 1-Phosphatidyl-D-myo-inositol. CDP-diacylglycerol + myo-Inositol <=> CMP + 1-Phosphatidyl-D-myo-inositol (R01802, EC 2.7.8.11). Catalysed by CDP-diacylglycerol--inositol 3-phosphatidyltransferase: Pis (136342504).
1-Phosphatidyl-D-myo-inositol => 1,2-Diacyl-sn-glycerol + Inositol 1-phosphate. 1-Phosphatidyl-D-myo-inositol + H2O <=> Inositol 1-phosphate + 1,2-Diacyl-sn-glycerol (R03332, EC 3.1.4.11). Catalysed by phosphatidylinositol phospholipase C, gamma-1: sl (136339828); phosphatidylinositol phospholipase C, beta: norpA (136340683), Plc21C (136343748); phosphatidylinositol phospholipase C, epsilon: 136350994.
1,2-Diacyl-sn-glycerol => Phosphatidate. ATP + 1,2-Diacyl-sn-glycerol <=> ADP + Phosphatidate (R02240, EC 2.7.1.107). Catalysed by diacylglycerol kinase (ATP): 136341119, Dgk (136341409), 136346941, Dgkepsilon (136347414), rdgA (136349065).
Phosphatidate => CDP-diacylglycerol. CTP + Phosphatidate <=> Diphosphate + CDP-diacylglycerol (R01799, EC 2.7.7.41). Catalysed by phosphatidate cytidylyltransferase: Gr83 (136339203), Cds (136344057).
1-Phosphatidyl-D-myo-inositol => 1-Phosphatidyl-1D-myo-inositol 4-phosphate. ATP + 1-Phosphatidyl-D-myo-inositol <=> ADP + 1-Phosphatidyl-1D-myo-inositol 4-phosphate (R03361, EC 2.7.1.67). Catalysed by phosphatidylinositol 4-kinase A: Pi4KIIIalpha (136350200); phosphatidylinositol 4-kinase type 2: Pi4KIIalpha (136342055); phosphatidylinositol 4-kinase B: fwd (136348029).
1-Phosphatidyl-1D-myo-inositol 4-phosphate => 1-Phosphatidyl-D-myo-inositol 4,5-bisphosphate. ATP + 1-Phosphatidyl-1D-myo-inositol 4-phosphate <=> ADP + 1-Phosphatidyl-D-myo-inositol 4,5-bisphosphate (R03469, EC 2.7.1.68). Catalysed by 1-phosphatidylinositol-4-phosphate 5-kinase: PIP5K59B (136339820).
1-Phosphatidyl-D-myo-inositol 4,5-bisphosphate => D-myo-Inositol 1,4,5-trisphosphate + 1,2-Diacyl-sn-glycerol. 1-Phosphatidyl-D-myo-inositol 4,5-bisphosphate + H2O <=> D-myo-Inositol 1,4,5-trisphosphate + 1,2-Diacyl-sn-glycerol (R03435, EC 3.1.4.11). Catalysed by phosphatidylinositol phospholipase C, gamma-1: sl; phosphatidylinositol phospholipase C, beta: norpA, Plc21C; phosphatidylinositol phospholipase C, epsilon: 136350994.
D-myo-Inositol 1,4,5-trisphosphate => 1D-myo-Inositol 1,4-bisphosphate. D-myo-Inositol 1,4,5-trisphosphate + H2O <=> 1D-myo-Inositol 1,4-bisphosphate + Orthophosphate (R03394, EC 3.1.3.56). Catalysed by inositol polyphosphate 5-phosphatase INPP5A: 5PtaseI (136340323).
1D-myo-Inositol 1,4-bisphosphate => myo-Inositol 4-phosphate. 1D-myo-Inositol 1,3,4-trisphosphate + H2O <=> D-myo-Inositol 3,4-bisphosphate + Orthophosphate (R03427, EC 3.1.3.57). Catalysed by inositol polyphosphate 1-phosphatase: Ipp (136339190).
D-myo-Inositol 1,4,5-trisphosphate => 1D-myo-Inositol 1,3,4,5-tetrakisphosphate. ATP + D-myo-Inositol 1,4,5-trisphosphate <=> ADP + 1D-myo-Inositol 1,3,4,5-tetrakisphosphate (R03433, EC 2.7.1.127). Catalysed by 1D-myo-inositol-triphosphate 3-kinase: 136340561.
1D-myo-Inositol 1,3,4,5-tetrakisphosphate => 1D-myo-Inositol 1,3,4-trisphosphate. 1D-myo-Inositol 1,3,4,5-tetrakisphosphate + H2O <=> 1D-myo-Inositol 1,3,4-trisphosphate + Orthophosphate (R03430, EC 3.1.3.56). Catalysed by inositol polyphosphate 5-phosphatase INPP5A: 5PtaseI.
1D-myo-Inositol 1,3,4-trisphosphate => D-myo-Inositol 3,4-bisphosphate. 1D-myo-Inositol 1,4-bisphosphate + H2O <=> myo-Inositol 4-phosphate + Orthophosphate (R03393, EC 3.1.3.57). Catalysed by inositol polyphosphate 1-phosphatase: Ipp.
1D-myo-Inositol 1,3,4-trisphosphate => 1D-myo-Inositol 1,3,4,6-tetrakisphosphate. ATP + 1D-myo-Inositol 1,3,4-trisphosphate <=> ADP + 1D-myo-Inositol 1,3,4,6-tetrakisphosphate (R03429, EC 2.7.1.159). Catalysed by inositol-1,3,4-trisphosphate 5/6-kinase / inositol-tetrakisphosphate 1-kinase: 136342841.
1D-myo-Inositol 1,3,4,6-tetrakisphosphate => 1D-myo-Inositol 1,3,4,5,6-pentakisphosphate. ATP + 1D-myo-Inositol 1,3,4,6-tetrakisphosphate <=> ADP + 1D-myo-Inositol 1,3,4,5,6-pentakisphosphate (R03478, EC 2.7.1.140). Catalysed by inositol-polyphosphate multikinase: Ipk2 (136340426).
1D-myo-Inositol 1,3,4,5,6-pentakisphosphate => Phytic acid. Phytic acid + ADP <=> 1D-myo-Inositol 1,3,4,5,6-pentakisphosphate + ATP (R05202, EC 2.7.1.158). Catalysed by inositol-pentakisphosphate 2-kinase: Ipk1 (136346612).
Phytic acid => 1-Diphosinositol pentakisphosphate. ATP + Phytic acid <=> ADP + 1-Diphosinositol pentakisphosphate (R05799, EC 2.7.4.24). Catalysed by inositol-hexakisphosphate/diphosphoinositol-pentakisphosphate 1-kinase: l(1)G0196 (136339238).
1-Diphosinositol pentakisphosphate => 1D-myo-Inositol 1,5-bis(diphosphate) 2,3,4,6-tetrakisphosphate. ATP + 1-Diphosinositol pentakisphosphate <=> ADP + 1D-myo-Inositol 1,5-bis(diphosphate) 2,3,4,6-tetrakisphosphate (R10548, EC 2.7.4.21). Catalysed by inositol-hexakisphosphate 5-kinase: Ip6k (136340221).
Phytic acid => 5-PP-InsP5. ATP + Phytic acid <=> ADP + 5-PP-InsP5 (R09087, EC 2.7.4.21). Catalysed by inositol-hexakisphosphate 5-kinase: Ip6k.
5-PP-InsP5 => 1D-myo-Inositol 1,5-bis(diphosphate) 2,3,4,6-tetrakisphosphate. ATP + 5-PP-InsP5 <=> ADP + 1D-myo-Inositol 1,5-bis(diphosphate) 2,3,4,6-tetrakisphosphate (R08964, EC 2.7.4.24). Catalysed by inositol-hexakisphosphate/diphosphoinositol-pentakisphosphate 1-kinase: l(1)G0196.
1D-myo-Inositol 1,3,4,5-tetrakisphosphate => 1D-myo-Inositol 1,3,4,5,6-pentakisphosphate. ATP + 1D-myo-Inositol 1,3,4,5-tetrakisphosphate <=> ADP + 1D-myo-Inositol 1,3,4,5,6-pentakisphosphate (R10953, EC 2.7.1.151). Catalysed by inositol-polyphosphate multikinase: Ipk2.
D-myo-Inositol 1,4,5-trisphosphate => 1D-myo-Inositol 1,4,5,6-tetrakisphosphate. ATP + D-myo-Inositol 1,4,5-trisphosphate <=> ADP + 1D-myo-Inositol 1,4,5,6-tetrakisphosphate (R05800, EC 2.7.1.151). Catalysed by inositol-polyphosphate multikinase: Ipk2.
1D-myo-Inositol 1,4,5,6-tetrakisphosphate => 1D-myo-Inositol 1,3,4,5,6-pentakisphosphate. ATP + 1D-myo-Inositol 1,4,5,6-tetrakisphosphate <=> ADP + 1D-myo-Inositol 1,3,4,5,6-pentakisphosphate (R05801, EC 2.7.1.151). Catalysed by inositol-polyphosphate multikinase: Ipk2.
1-Phosphatidyl-D-myo-inositol 4,5-bisphosphate => 1-Phosphatidyl-1D-myo-inositol 4-phosphate. 1-Phosphatidyl-D-myo-inositol 4,5-bisphosphate + H2O <=> 1-Phosphatidyl-1D-myo-inositol 4-phosphate + Orthophosphate (R04404, EC 3.1.3.36). Catalysed by inositol polyphosphate 5-phosphatase INPP5B/F: Ocrl (136348178); inositol polyphosphate 5-phosphatase INPP5E: INPP5E (136340398); synaptojanin: Synj (136350430).
1-Phosphatidyl-1D-myo-inositol 4-phosphate => 1-Phosphatidyl-1D-myo-inositol 3,4-bisphosphate. ATP + 1-Phosphatidyl-1D-myo-inositol 4-phosphate <=> ADP + 1-Phosphatidyl-1D-myo-inositol 3,4-bisphosphate (R05795, EC 2.7.1.154). Catalysed by phosphatidylinositol-4-phosphate 3-kinase: Pi3K68D (136345738); phosphoinositide-3-kinase regulatory subunit alpha/beta/delta: Pi3K21B (136350376).
1-Phosphatidyl-1D-myo-inositol 3-phosphate => 1-Phosphatidyl-D-myo-inositol. 1-Phosphatidyl-1D-myo-inositol 3-phosphate + H2O <=> 1-Phosphatidyl-D-myo-inositol + Orthophosphate (R03363, EC 3.1.3.67). Catalysed by phosphatidylinositol-3,4,5-trisphosphate 3-phosphatase and dual-specificity protein phosphatase PTEN: Pten (136340334).
1-Phosphatidyl-D-myo-inositol => 1-Phosphatidyl-1D-myo-inositol 3-phosphate. ATP + 1-Phosphatidyl-D-myo-inositol <=> ADP + 1-Phosphatidyl-1D-myo-inositol 3-phosphate (R03362, EC 2.7.1.137, 2.7.1.154). Catalysed by phosphatidylinositol 3-kinase: Pi3K59F (136343476); phosphatidylinositol-4-phosphate 3-kinase: Pi3K68D; phosphoinositide-3-kinase regulatory subunit alpha/beta/delta: Pi3K21B.
1-Phosphatidyl-1D-myo-inositol 3-phosphate => 1-Phosphatidyl-1D-myo-inositol 3,5-bisphosphate. ATP + 1-Phosphatidyl-1D-myo-inositol 3-phosphate <=> ADP + 1-Phosphatidyl-1D-myo-inositol 3,5-bisphosphate (R05802, EC 2.7.1.150). Catalysed by 1-phosphatidylinositol-3-phosphate 5-kinase: fab1 (136348365).
1-Phosphatidyl-1D-myo-inositol 3,5-bisphosphate => 1-Phosphatidyl-1D-myo-inositol 5-phosphate. 1-Phosphatidyl-1D-myo-inositol 3,5-bisphosphate + H2O <=> 1-Phosphatidyl-1D-myo-inositol 5-phosphate + Orthophosphate (R10928, EC 3.1.3.95). Catalysed by myotubularin-related protein 1/2: mtm (136345267); myotubularin-related protein 3/4: 136345070; myotubularin-related protein 6/7/8: Mtmr6 (136343333); myotubularin-related protein 14: EDTP (136350636).
1-Phosphatidyl-1D-myo-inositol 5-phosphate => 1-Phosphatidyl-D-myo-inositol 4,5-bisphosphate. ATP + 1-Phosphatidyl-1D-myo-inositol 5-phosphate <=> ADP + 1-Phosphatidyl-D-myo-inositol 4,5-bisphosphate (R05803, EC 2.7.1.149). Catalysed by 1-phosphatidylinositol-5-phosphate 4-kinase: PIP4K (136347568).
1-Phosphatidyl-D-myo-inositol 4,5-bisphosphate => Phosphatidylinositol-3,4,5-trisphosphate. ATP + 1-Phosphatidyl-D-myo-inositol 4,5-bisphosphate <=> ADP + Phosphatidylinositol-3,4,5-trisphosphate (R04545, EC 2.7.1.153). Catalysed by phosphatidylinositol-4,5-bisphosphate 3-kinase catalytic subunit alpha/beta/delta: Pi3K92E (136343286); phosphoinositide-3-kinase regulatory subunit alpha/beta/delta: Pi3K21B.
Phosphatidylinositol-3,4,5-trisphosphate => 1-Phosphatidyl-D-myo-inositol 4,5-bisphosphate. Phosphatidylinositol-3,4,5-trisphosphate + H2O <=> 1-Phosphatidyl-D-myo-inositol 4,5-bisphosphate + Orthophosphate (R04513, EC 3.1.3.67). Catalysed by phosphatidylinositol-3,4,5-trisphosphate 3-phosphatase and dual-specificity protein phosphatase PTEN: Pten.
1-Phosphatidyl-D-myo-inositol 4,5-bisphosphate => 1-Phosphatidyl-1D-myo-inositol 5-phosphate. 1-Phosphatidyl-D-myo-inositol 4,5-bisphosphate + H2O <=> 1-Phosphatidyl-1D-myo-inositol 5-phosphate + Orthophosphate (R08981, EC 3.1.3.78). Catalysed by phosphatidylinositol-4,5-bisphosphate 4-phosphatase: 136341004.
Phosphatidylinositol-3,4,5-trisphosphate => 1-Phosphatidyl-1D-myo-inositol 3,4-bisphosphate. Phosphatidylinositol-3,4,5-trisphosphate + H2O <=> 1-Phosphatidyl-1D-myo-inositol 3,4-bisphosphate + Orthophosphate (R09827, EC 3.1.3.36). Catalysed by inositol polyphosphate 5-phosphatase INPP5B/F: Ocrl; inositol polyphosphate 5-phosphatase INPP5E: INPP5E; synaptojanin: Synj.
1-Phosphatidyl-1D-myo-inositol 4-phosphate => 1,2-Diacyl-sn-glycerol + 1D-myo-Inositol 1,4-bisphosphate. 1-Phosphatidyl-1D-myo-inositol 4-phosphate + H2O <=> 1D-myo-Inositol 1,4-bisphosphate + 1,2-Diacyl-sn-glycerol (R10952, EC 3.1.4.11). Catalysed by phosphatidylinositol phospholipase C, gamma-1: sl; phosphatidylinositol phospholipase C, beta: norpA, Plc21C; phosphatidylinositol phospholipase C, epsilon: 136350994.
1-Phosphatidyl-1D-myo-inositol 4-phosphate => 1-Phosphatidyl-D-myo-inositol. 1-Phosphatidyl-1D-myo-inositol 4-phosphate + H2O <=> 1-Phosphatidyl-D-myo-inositol + Orthophosphate (R11680, EC 3.1.3.-). Catalysed by phosphatidylinositol 4-phosphatase: Sac1 (136341889); phosphatidylinositol 4-phosphatase: sp3 (136340806).
1-Phosphatidyl-D-myo-inositol => 1-Phosphatidyl-1D-myo-inositol 5-phosphate. ATP + 1-Phosphatidyl-D-myo-inositol <=> ADP + 1-Phosphatidyl-1D-myo-inositol 5-phosphate (R10951, EC 2.7.1.150). Catalysed by 1-phosphatidylinositol-3-phosphate 5-kinase: fab1.

Other genes on the map
136339722: calmodulin-like protein 4 [K02183]
136340451: calmodulin-like isoform X1 [K02183]
Cam (136345954): calmodulin [K02183]
Pkc53E (136347481): classical protein kinase C alpha type [K02677; EC 2.7.11.13]
Itpr (136348503): inositol 1,4,5-triphosphate receptor type 1 [K04958]
136344383: Golgi-resident PAP phosphatase [K15759; EC 3.1.3.7]
